L-lysine biosynthesis via AAA pathway in Sordaria macrospora k-hell

Class: Amino-acid biosynthesis. Proteins placed by automatic annotation (unreviewed entries).

Sub-pathway: L-alpha-aminoadipate from 2-oxoglutarate
Step 1 of 5: homocitrate synthase (EC 2.3.3.14). Genes: SMAC_00737 (F7VMY2)
  acetyl-CoA + 2-oxoglutarate + H2O = (2R)-homocitrate + CoA + H(+) [RHEA:12929]
Step 3 of 5: homoaconitate hydratase (EC 4.2.1.36). Genes: SMAC_05116 (F7W2Q3)
  (2R,3S)-homoisocitrate = cis-homoaconitate + H2O [RHEA:15485]

Sub-pathway: L-lysine from L-alpha-aminoadipate (fungal route)
Step 1 of 3: L-aminoadipate-semialdehyde dehydrogenase (EC 1.2.1.31); L-2-aminoadipate reductase (EC 1.2.1.95). Genes: SMAC_01210 (F7VQ60)
  (S)-2-amino-6-oxohexanoate + NAD(+) + H2O = L-2-aminoadipate + NADH + 2 H(+) [RHEA:12308]
  (S)-2-amino-6-oxohexanoate + AMP + diphosphate + NADP(+) = L-2-aminoadipate + NADPH + ATP + H(+) [RHEA:46936]
  (S)-2-amino-6-oxohexanoate + NADP(+) + H2O = L-2-aminoadipate + NADPH + 2 H(+) [RHEA:12304]
Step 3 of 3: saccharopine dehydrogenase (NAD(+), L-lysine-forming) (EC 1.5.1.7). Genes: SMAC_02849 (F7VXM8)
  L-saccharopine + NAD(+) + H2O = L-lysine + 2-oxoglutarate + NADH + H(+) [RHEA:12440]
